Benzoate degradation in Bradyrhizobium sp. S23321
Subsystem of Path2Models BMID000000141556, a genome-scale metabolic model of Bradyrhizobium sp. S23321. It holds 21 reactions and 49 genes.
The model assigns no subsystems; reactions are grouped by the KEGG pathway of their KEGG reaction, so a group may be only a fragment of its pathway. Arrows are two-way because the pipeline did not curate directions.

1. (S)-3-Hydroxybutanoyl-CoA hydro-lyase (MNXR1863_i), EC 4.2.1.-, 4.2.1.116, 4.2.1.17, 4.2.1.55
   H2O + crotonoyl-CoA(4-) ⇌ (S)-3-hydroxybutanoyl-CoA(4-)  (intracellular)
   Genes: S23_07750 or S23_15230 or S23_42830 or S23_49640 or S23_55820 or S23_58960

2. (S)-3-Hydroxybutanoyl-CoA:NADP+ oxidoreductase (MNXR5688_i), EC 1.1.1.157, 1.1.1.35
   H(+) + acetoacetyl-CoA(4-) + NADPH ⇌ (S)-3-hydroxybutanoyl-CoA(4-) + NADP(+)  (intracellular)
   Genes: S23_20700 or S23_21880 or S23_64150 or S23_07750 or S23_09670 or S23_55820

3. 4-hydroxybenzoate,NADPH:oxygen oxidoreductase (3-hydroxylating) (MNXR230_i), EC 1.14.13.2, 1.14.13.33
   H2O + 3,4-dihydroxybenzoate + NADP(+) ⇌ H(+) + 4-hydroxybenzoate + dioxygen + NADPH  (intracellular)
   Genes: S23_09490 or S23_56910

4. 4-Hydroxybenzoyl-CoA hydrolase (MNXR232_i), EC 3.1.2.23
   H2O + 4-hydroxybenzoyl-CoA(4-) ⇌ H(+) + CoA + 4-hydroxybenzoate  (intracellular)
   Genes: S23_09410 or S23_67390

5. 4-Hydroxybenzoate:CoA ligase (AMP-forming) (MNXR8588_i), EC 6.2.1.27
   diphosphate(3-) + AMP + 4-hydroxybenzoyl-CoA(4-) ⇌ CoA + 4-hydroxybenzoate + ATP  (intracellular)
   Genes: S23_67390 or S23_09410

6. 4-hydroxybenzoate,NADH:oxygen oxidoreductase (3-hydroxylating) (MNXR14769_i), EC 1.14.13.33
   H2O + 3,4-dihydroxybenzoate + NAD(+) ⇌ H(+) + NADH(2-) + 4-hydroxybenzoate + dioxygen  (intracellular)
   Genes: S23_09490 or S23_56910

7. benzene,NADH:oxygene 1,2-oxidoreductase (MNXR7517_i), EC 1.14.12.3
   H(+) + NADH(2-) + benzene + dioxygen ⇌ cis-1,2-dihydrobenzene-1,2-diol + NAD(+)  (intracellular)
   Genes: S23_51680

8. Protocatechuate:oxygen 3,4-oxidoreductase (decyclizing) (MNXR4119_i), EC 1.13.11.3
   2 H(+) + 3-carboxy-cis,cis-muconate(3-) ⇌ 3,4-dihydroxybenzoate + dioxygen  (intracellular)
   Genes: S23_56960 or S23_56970 or S23_68850 or S23_68860

9. Catechol:oxygen 2,3-oxidoreductase (decyclizing) (MNXR55134_i), EC 1.13.11.2
   H(+) + 2-Hydroxymuconate semialdehyde ⇌ H(+) + catechol + dioxygen  (intracellular)
   Genes: S23_44230

10. 2,3-dihydroxybenzenesulfonate 2,3-dioxygenase (MNXR60518_i), EC 1.13.11.2
   H2O + 2,3-dihydroxybenzenesulfonate + dioxygen ⇌ 2 H(+) + (3E)-2-oxohex-3-enedioate + HSO(3)(-)  (intracellular)
   Genes: S23_44230

11. R03966 (MNXR59574_i), EC 5.3.2.-, 5.3.2.6
   (3E)-2-oxohex-3-enedioate ⇌ (3E)-2-oxohex-3-enedioate  (intracellular)
   Genes: S23_23040 or S23_30260 or S23_32320 or S23_42350 or S23_60870

12. Acetyl-CoA:acetyl-CoA C-acetyltransferase (MNXR341_i), EC 2.3.1.16, 2.3.1.9
   CoA + acetoacetyl-CoA(4-) ⇌ 2 acetyl-CoA(4-)  (intracellular)
   Genes: S23_05760 or S23_07760 or S23_21190 or S23_29420 or S23_42900 or S23_43100 or S23_50770 or S23_55830 or S23_60100 or S23_63670

13. Succinyl-CoA:acetyl-CoA C-acyltransferase (MNXR209_i), EC 2.3.1.-, 2.3.1.16, 2.3.1.174
   CoA + 3-oxoadipyl-CoA(5-) ⇌ acetyl-CoA(4-) + succinyl-CoA(5-)  (intracellular)
   Genes: S23_68870

14. R04399 (MNXR15665_i), EC 4.2.1.-, 4.2.1.83
   (1E)-4-oxobut-1-ene-1,2,4-tricarboxylate + H2O ⇌ 2-hydroxy-4-oxobutane-1,2,4-tricarboxylate  (intracellular)
   Genes: S23_44020

15. 4-carboxy-4-hydroxy-2-oxoadipate oxaloacetate-lyase (pyruvate-forming) (MNXR3939_i), EC 4.1.3.17, 4.1.3.-
   pyruvate + oxaloacetate ⇌ 2-hydroxy-4-oxobutane-1,2,4-tricarboxylate  (intracellular)
   Genes: S23_44010

16. 4-hydroxy-4-methyl-2-oxoglutarate pyruvate-lyase (pyruvate-forming) (MNXR7097_i), EC 4.1.3.17
   2 pyruvate ⇌ 4-hydroxy-4-methyl-2-oxoglutarate(2-)  (intracellular)
   Genes: S23_44010

17. 2-Carboxy-2,5-dihydro-5-oxofuran-2-acetate lyase (decyclizing) (MNXR3655_i), EC 5.5.1.2
   H(+) + 3-carboxy-cis,cis-muconate(3-) ⇌ 2-(carboxylatomethyl)-5-oxo-2,5-dihydro-2-furoate(2-)  (intracellular)
   Genes: S23_08430 or S23_25870

18. 4-Carboxymuconolactone carboxy-lyase (MNXR228_i), EC 4.1.1.44
   H(+) + 2-(carboxylatomethyl)-5-oxo-2,5-dihydro-2-furoate(2-) ⇌ CO(2) + 5-oxo-4,5-dihydro-2-furylacetate  (intracellular)
   Genes: S23_19890 or S23_19980 or S23_25850 or S23_29210 or S23_35340 or S23_64080 or S23_67880

19. 4-carboxymethylbut-3-en-4-olide enol-lactonohydrolase (MNXR4008_i), EC 3.1.1.24
   H2O + 5-oxo-4,5-dihydro-2-furylacetate ⇌ H(+) + 3-oxoadipate  (intracellular)
   Genes: S23_25860

20. benzoate:CoA ligase (AMP-forming) (MNXR9744_i), EC 6.2.1.25
   diphosphate(3-) + AMP + benzoyl-CoA ⇌ CoA + benzoate + ATP  (intracellular)
   Genes: S23_67390

21. 2,5-Dihydro-5-oxofuran-2-acetate lyase (decyclizing) (MNXR3656_i), EC 5.5.1.1
   H(+) + cis,cis-muconate ⇌ 5-oxo-2,5-dihydro-2-furylacetate  (intracellular)
   Genes: S23_66510

Genes: S23_07750, S23_15230, S23_42830, S23_49640, S23_55820, S23_58960, S23_05760, S23_07760, S23_21190, S23_29420, S23_42900, S23_43100, S23_50770, S23_55830, S23_60100, S23_63670, S23_09410, S23_67390, S23_51680, S23_09490, S23_56910, S23_56960, S23_56970, S23_68850, S23_68860, S23_44020, S23_44010, S23_08430, S23_25870, S23_19890, S23_19980, S23_25850, S23_29210, S23_35340, S23_64080, S23_67880, S23_20700, S23_21880, S23_64150, S23_09670, S23_68870, S23_25860, S23_66510, S23_44230, S23_23040, S23_30260, S23_32320, S23_42350, S23_60870